# Carotenoid biosynthesis - Streptomyces roseicoloratus
KEGG pathway sroc00906
Organism: Streptomyces roseicoloratus (Prokaryotes > Bacteria > Actinomycetota > Streptomyces)
Genes are placed on KEGG's reference pathway by orthology. The organism may not use every step.
Class: Metabolism > Metabolism of terpenoids and polyketides

[Reactions]
Geranylgeranyl diphosphate => Prephytoene diphosphate. 2 Geranylgeranyl diphosphate <=> Diphosphate + Prephytoene diphosphate (R02065, EC 2.5.1.32). Catalysed by 15-cis-phytoene synthase: hpnD (RGF97_03590).
Prephytoene diphosphate => 15-cis-Phytoene. Prephytoene diphosphate <=> Diphosphate + 15-cis-Phytoene (R04218, EC 2.5.1.32). Catalysed by 15-cis-phytoene synthase: hpnD.
Prephytoene diphosphate => 15-cis-Phytoene. Prephytoene diphosphate <=> all-trans-Phytoene + Diphosphate (R07270, EC 2.5.1.32). Catalysed by 15-cis-phytoene synthase: hpnD.
